RNA biosynthesis > RNA polymerase I-dependent transcription > TFIf basal transcription factor heterodimer > large subunit
Trifolium pratense, MapMan bin assignment (PLAZA 5.0)

Identifier: 15.2.5.2
Parent bin: RNA biosynthesis > RNA polymerase I-dependent transcription > TFIf basal transcription factor heterodimer

Genes assigned to this bin (3):
- TPR.G13789
- TPR.G16496
- TPR.G16505
